Threonine biosynthesis in Finegoldia magna ATCC 29328

Genome GCF_000010185.1 (Tissierellia); 2 of 3 orthologous groups present.

- ThrB, Homoserine kinase (COG0083; EC 2.7.1.39): FMG_RS01720 (WP_012290328.1, 764 aa)
  L-homoserine + ATP = O-phospho-L-homoserine + ADP + H(+)
- ThrC, Threonine synthase (COG0498; EC 4.2.3.1): FMG_RS01720 (WP_012290328.1, 764 aa), FMG_RS06645 (WP_012290938.1, 480 aa)
  O-phospho-L-homoserine + H2O = L-threonine + phosphate
Not found in this genome: SrkA (COG2334)
